A KEGG organism pathway
Organism: Actinacidiphila glaucinigra (Prokaryotes > Bacteria > Actinomycetota > Actinacidiphila)
Projected from a reference pathway through KEGG orthologs, so not all of it need apply to this organism.

[Reaction sequence 1]
1. 5-Phospho-alpha-D-ribose 1-diphosphate <=> 1-(5-Phospho-D-ribosyl)-ATP. 1-(5-Phospho-D-ribosyl)-ATP + Diphosphate <=> ATP + 5-Phospho-alpha-D-ribose 1-diphosphate (R01071, EC 2.4.2.17). Catalysed by ATP phosphoribosyltransferase: hisG (OIE69_32420).
2. 1-(5-Phospho-D-ribosyl)-ATP => Phosphoribosyl-AMP. 1-(5-Phospho-D-ribosyl)-ATP + H2O <=> Phosphoribosyl-AMP + Diphosphate (R04035, EC 3.6.1.31). Catalysed by phosphoribosyl-ATP pyrophosphohydrolase: OIE69_32415.
3. Phosphoribosyl-AMP => 5-(5-Phospho-D-ribosylaminoformimino)-1-(5-phosphoribosyl)-imidazole-4-carboxamide. Phosphoribosyl-AMP + H2O <=> 5-(5-Phospho-D-ribosylaminoformimino)-1-(5-phosphoribosyl)-imidazole-4-carboxamide (R04037, EC 3.5.4.19). Catalysed by phosphoribosyl-AMP cyclohydrolase: hisI (OIE69_29200).
4. 5-(5-Phospho-D-ribosylaminoformimino)-1-(5-phosphoribosyl)-imidazole-4-carboxamide <=> N-(5'-Phospho-D-1'-ribulosylformimino)-5-amino-1-(5''-phospho-D-ribosyl)-4-imidazolecarboxamide (R04640, EC 5.3.1.16). Catalysed by phosphoribosyl isomerase A: priA (OIE69_29165).
5. N-(5'-Phospho-D-1'-ribulosylformimino)-5-amino-1-(5''-phospho-D-ribosyl)-4-imidazolecarboxamide => D-erythro-1-(Imidazol-4-yl)glycerol 3-phosphate. N-(5'-Phospho-D-1'-ribulosylformimino)-5-amino-1-(5''-phospho-D-ribosyl)-4-imidazolecarboxamide + L-Glutamine <=> D-erythro-1-(Imidazol-4-yl)glycerol 3-phosphate + 1-(5'-Phosphoribosyl)-5-amino-4-imidazolecarboxamide + L-Glutamate (R04558, EC 4.3.2.10). Catalysed by imidazole glycerol-phosphate synthase subunit HisF: hisF (OIE69_29175); imidazole glycerol-phosphate synthase subunit HisH: hisH (OIE69_29160).
6. D-erythro-1-(Imidazol-4-yl)glycerol 3-phosphate => 3-(Imidazol-4-yl)-2-oxopropyl phosphate. D-erythro-1-(Imidazol-4-yl)glycerol 3-phosphate <=> 3-(Imidazol-4-yl)-2-oxopropyl phosphate + H2O (R03457, EC 4.2.1.19). Catalysed by imidazoleglycerol-phosphate dehydratase: hisB (OIE69_29150).
7. 3-(Imidazol-4-yl)-2-oxopropyl phosphate <=> L-Histidinol phosphate. L-Histidinol phosphate + 2-Oxoglutarate <=> 3-(Imidazol-4-yl)-2-oxopropyl phosphate + L-Glutamate (R03243, EC 2.6.1.9). Catalysed by histidinol-phosphate aminotransferase: hisC (OIE69_20350), OIE69_29145, cobC (OIE69_29995).
8. L-Histidinol phosphate => L-Histidinol. L-Histidinol phosphate + H2O <=> L-Histidinol + Orthophosphate (R03013, EC 3.1.3.15). Catalysed by histidinol-phosphatase: hisN (OIE69_15530).
9. L-Histidinol => L-Histidinal. L-Histidinol + NAD+ <=> L-Histidinal + NADH + H+ (R03012, EC 1.1.1.23). Catalysed by histidinol dehydrogenase: hisD (OIE69_29140).
10. L-Histidinal => L-Histidine. L-Histidinal + H2O + NAD+ <=> L-Histidine + NADH + H+ (R01163, EC 1.1.1.23). Catalysed by histidinol dehydrogenase: hisD.

[Reaction sequence 2 (genes listed for only part of it)]
1. L-Histidine => Urocanate. L-Histidine <=> Urocanate + Ammonia (R01168, EC 4.3.1.3). Catalysed by histidine ammonia-lyase: hutH (OIE69_16695).
2. Urocanate => 4-Imidazolone-5-propanoate. 4-Imidazolone-5-propanoate <=> Urocanate + H2O (R02914, EC 4.2.1.49). Catalysed by urocanate hydratase: OIE69_24190.
3. 4-Imidazolone-5-propanoate => N-Formimino-L-glutamate. 4-Imidazolone-5-propanoate + H2O <=> N-Formimino-L-glutamate (R02288, EC 3.5.2.7). Catalysed by imidazolonepropionase: hutI (OIE69_24205).
4. N-Formimino-L-glutamate => N-Formyl-L-glutamate. Reaction R02286. No gene is listed for this step.
5. N-Formyl-L-glutamate => L-Glutamate. Reaction R00525. No gene is listed for this step.

[Reaction sequence 3 (genes listed for only part of it)]
1. L-Glutamate + L-Cysteine => gamma-L-Glutamyl-L-cysteine. ATP + L-Glutamate + L-Cysteine <=> ADP + Orthophosphate + gamma-L-Glutamyl-L-cysteine (R00894, EC 6.3.2.2). Catalysed by glutamate---cysteine ligase: egtA (OIE69_07965).
2. New starting compound: L-Histidine => Hercynine. L-Histidine + 3 S-Adenosyl-L-methionine + H+ <=> Hercynine + 3 S-Adenosyl-L-homocysteine (R01169, EC 2.1.1.44). Catalysed by L-histidine Nalpha-methyltransferase: egtD (OIE69_07980).
3. gamma-L-Glutamyl-L-cysteine + Hercynine => gamma-L-Glutamyl-S-(hercyn-2-yl)-L-cysteine S-oxide. Hercynine + gamma-L-Glutamyl-L-cysteine + Oxygen <=> gamma-L-Glutamyl-S-(hercyn-2-yl)-L-cysteine S-oxide + H2O (R11013, EC 1.14.99.50). Catalysed by gamma-glutamyl hercynylcysteine S-oxide synthase: egtB (OIE69_07970).
4. gamma-L-Glutamyl-S-(hercyn-2-yl)-L-cysteine S-oxide => S-(Hercyn-2-yl)-L-cysteine S-oxide. gamma-L-Glutamyl-S-(hercyn-2-yl)-L-cysteine S-oxide + H2O <=> S-(Hercyn-2-yl)-L-cysteine S-oxide + L-Glutamate (R11021, EC 3.5.1.118). Catalysed by gamma-glutamyl hercynylcysteine S-oxide hydrolase: egtC (OIE69_07975).
5. S-(Hercyn-2-yl)-L-cysteine S-oxide => Ergothioneine. Reaction R11023. No gene is listed for this step.

[Further reactions]
- Imidazole-4-acetaldehyde => Imidazole-4-acetate. Imidazole-4-acetaldehyde + NAD+ + H2O <=> Imidazole-4-acetate + NADH + H+ (R04065, EC 1.2.1.3). Catalysed by aldehyde dehydrogenase (NAD+): OIE69_01050, OIE69_01460, OIE69_04765, OIE69_16795, OIE69_27570, OIE69_30810, OIE69_37750, OIE69_38640.
- L-Histidine => Histamine. L-Histidine <=> Histamine + CO2 (R01167, EC 4.1.1.22). Catalysed by histidine decarboxylase: OIE69_43335, OIE69_44515.

The pathway described above: Histidine metabolism - Actinacidiphila glaucinigra
KEGG pathway agla00340
Class: Metabolism > Amino acid metabolism

[Modules complete in this genome]
- Histidine biosynthesis, PRPP => histidine (M00026)
